Glycerophospholipid metabolism in Sphingopyxis italica

Class: Membrane lipid metabolism. Proteins placed by automatic annotation (unreviewed entries).

Member: glycerol-3-phosphate dehydrogenase [NAD(P)(+)] (EC 1.1.1.94); glycerol-3-phosphate dehydrogenase (NAD(+)) (EC 1.1.1.8). Genes: gpsA (GGR90_000512, A0A7X5XNJ4), gpsA (GGR90_001361, A0A7X6B8E4)
  sn-glycerol 3-phosphate + NAD(+) = dihydroxyacetone phosphate + NADH + H(+) [RHEA:11092]
  sn-glycerol 3-phosphate + NADP(+) = dihydroxyacetone phosphate + NADPH + H(+) [RHEA:11096]
